NAD(+) biosynthesis in Cohnella pontilimi

Class: Cofactor biosynthesis. Proteins placed by automatic annotation (unreviewed entries).

Sub-pathway: nicotinate D-ribonucleotide from nicotinate
Step 1 of 1: nicotinate phosphoribosyltransferase (EC 6.3.4.21). Genes: E5161_16990 (A0A4U0F7Z5)
  5-phospho-alpha-D-ribose 1-diphosphate + nicotinate + ATP + H2O = nicotinate beta-D-ribonucleotide + ADP + phosphate + diphosphate [RHEA:36163]

Sub-pathway: deamido-NAD(+) from nicotinate D-ribonucleotide
Step 1 of 1: nicotinate-nucleotide adenylyltransferase (EC 2.7.7.18). Genes: nadD (E5161_06300, A0A4U0FF81)
  nicotinate beta-D-ribonucleotide + ATP + H(+) = deamido-NAD(+) + diphosphate [RHEA:22860]

Sub-pathway: NAD(+) from deamido-NAD(+) (ammonia route)
Step 1 of 1: NAD(+) synthase (EC 6.3.1.5). Genes: nadE (E5161_10610, A0A4U0FC48)
  deamido-NAD(+) + NH4(+) + ATP = AMP + diphosphate + NAD(+) + H(+) [RHEA:21188]
